EMBL GEMs Aequorivita vladivostokensis KMM 3516: Sterol Biosynthesis
Organism: Aequorivita vladivostokensis KMM 3516
3 reactions and 1 gene.
The model file names no subsystems; reactions are grouped by the subsystem or pathway that their identifiers have in BiGG, VMH, KEGG or MetaCyc, so a group may be only a fragment of its pathway.

reaction | equation | compartment | EC | gene rule | PMID
Mevalonate kinase  atp | ATP + R Mevalonate → ADP + H+ + R 5 Phosphomevalonate | cytosol | 2.7.1.36 | - | -
Phosphomevalonate kinase | ATP + R 5 Phosphomevalonate → ADP + R 5 Diphosphomevalonate | cytosol | 2.7.4.2 | - | -
Diphosphomevalonate decarboxylase | ATP + R 5 Diphosphomevalonate → ADP + CO2 + Isopentenyl diphosphate + Phosphate | cytosol | 4.1.1.33 | WP_045081289.1 | -